Virion - Hepatitis viruses - Cyprinodon tularosa (White Sands pupfish)
KEGG pathway ctul03272
Organism: Cyprinodon tularosa (White Sands pupfish) (Eukaryotes > Animals > Fishes > other Teleostei)
The steps and any description are KEGG's general ones. This genome's genes are matched to them by orthology.
Class: Genetic Information Processing > Information processing in viruses

Genes
119786436: dipeptidyl peptidase 4 [K01278; EC 3.4.14.5]
dpp4 (119794431): dipeptidyl peptidase 4 [K01278; EC 3.4.14.5]
119787990: melanoma receptor tyrosine-protein kinase-like isoform X1 [K04361; EC 2.7.10.1]
egfra (119794178): epidermal growth factor receptor isoform X1 [K04361; EC 2.7.10.1]
cldn15la (119773102): claudin 15-like a [K06087]
cldn15a (119773319): claudin-15a [K06087]
119774196: claudin-20 [K06087]
cldn31 (119774326): claudin-4 [K06087]
119774607: claudin-19 [K06087]
cldn1 (119777006): claudin-1 [K06087]
cldn34a (119777074): claudin-34 [K06087]
119777075: putative claudin-24 [K06087]
cldn19 (119777178): claudin-19 isoform X1 [K06087]
119777496: claudin-14-like [K06087]
cldn5a (119778129): claudin 5a [K06087]
119778667: LOW QUALITY PROTEIN: claudin-4 [K06087]
si:dkey-221l4.11 (119778787): claudin-23 [K06087]
119779262: claudin-15-like isoform X1 [K06087]
119782794: claudin-4-like [K06087]
119782799: claudin-4-like [K06087]
119783149: claudin-4-like [K06087]
119783167: claudin-4-like [K06087]
119784067: claudin-3-like [K06087]
119784072: claudin-4 [K06087]
cldnf (119784076): claudin f [K06087]
119784077: claudin-4-like isoform X1 [K06087]
cldne (119784078): claudin e [K06087]
119784079: claudin-4-like [K06087]
119784080: claudin-4-like [K06087]
119784081: claudin-4-like [K06087]
119784084: claudin-4-like [K06087]
119784088: claudin-4-like [K06087]
si:dkey-98f17.3 (119786604): putative claudin-24 [K06087]
cldn12 (119786715): claudin-12 [K06087]
119788142: claudin-7-A-like [K06087]
cldn11a (119788162): claudin-11a [K06087]
119789399: claudin-20-like [K06087]
cldn8.2 (119789492): claudin-8 [K06087]
119789493: claudin-17-like [K06087]
cldn8.1 (119789513): claudin-8 [K06087]
si:busm1-52i16.2 (119790369): claudin-10 [K06087]
cldn10a (119790370): claudin-10a [K06087]
si:ch211-181l5.2 (119790372): claudin-10 isoform X1 [K06087]
119791545: claudin-19-like [K06087]
119791710: claudin-11-like [K06087]
119792379: claudin-23-like [K06087]
119793888: claudin-10-like [K06087]
cldn10l2 (119793889): claudin-10 [K06087]
119793891: claudin-10-like isoform X1 [K06087]
119793994: claudin-3-like [K06087]
zgc:112437 (119793996): claudin-4 [K06087]
119793999: claudin-4-like [K06087]
119794004: claudin-like protein ZF-A89 [K06087]
119794020: claudin-4-like [K06087]
119794021: claudin-4-like [K06087]
119794023: claudin-4-like [K06087]
119794024: claudin-4-like [K06087]
cldn3d (119794025): claudin 3d [K06087]
119794656: claudin-34-like [K06087]
cldnk (119794876): claudin k [K06087]
cldn2 (119795625): claudin-2 [K06087]
cldn7a (119795790): claudin-7-A [K06087]
cldn5b (119795953): claudin-5b [K06087]
ocln1 (119774001): occludin [K06088]
oclna (119774860): occludin [K06088]
si:ch73-61d6.3 (119784492): occludin [K06088]
oclnb (119795599): occludin b [K06088]
hspg2 (119785000): basement membrane-specific heparan sulfate proteoglycan core protein isoform X1 [K06255]
119771303: CD9 antigen-like [K06460]
cd9a (119772440): CD9 molecule a isoform X1 [K06460]
119775708: CD9 antigen-like isoform X1 [K06460]
119775734: tetraspanin-2-like [K06460]
119774969: CD63 antigen-like [K06497]
cd63 (119799449): CD63 antigen [K06497]
119773719: CD81 antigen-like [K06508]
119787403: CD81 antigen-like [K06508]
lamp1a (119782787): lysosome-associated membrane glycoprotein 1a [K06528]
lamp2 (119786288): lysosome-associated membrane glycoprotein 2 isoform X1 [K06528]
lamp1b (119786377): lysosome-associated membrane glycoprotein 1b [K06528]
epcam (119792752): epithelial cell adhesion molecule [K06737]
tsg101a (119776883): tumor susceptibility 101a [K12183]
119789253: charged multivesicular body protein 4b [K12194]
chmp4ba (119790936): charged multivesicular body protein 4b [K12194]
119772210: vacuolar protein sorting-associated protein 4B-like [K12196]
vps4a (119784729): vacuolar protein sorting-associated protein 4A [K12196]
vps4b (119795702): vacuolar protein sorting-associated protein 4B isoform X1 [K12196]
chmp1a (119789157): charged multivesicular body protein 1a isoform X1 [K12197]
chmp1b (119791172): charged multivesicular body protein 1b [K12197]
pdcd6ip (119785875): programmed cell death 6-interacting protein isoform X1 [K12200]
ldlra (119786850): low density lipoprotein receptor a isoform X1 [K12473]
ldlrb (119788236): low-density lipoprotein receptor [K12473]
scarb1 (119795959): scavenger receptor class B member 1 isoform X1 [K13885]
slc10a1 (119785634): solute carrier family 10 (sodium/bile acid cotransporter), member 1 [K14341]
119787549: solute carrier family 10 (sodium/bile acid cotransporter), member 1 [K14341]
chmp7 (119790889): charged multivesicular body protein 7 isoform X1 [K15053]
ist1 (119782722): vacuolar protein sorting-associated protein IST1 [K19476]
tgoln2 (119783989): trans-Golgi network integral membrane protein [K27870]
